Organism: Homo sapiens
Evidence: text mining, prediction, high-throughput screens or automatic expansion of pathway diagrams; not curated as such by hand

Text-mined or predicted regulation:
Transcription factors without a cited paper, each regulates transcription of [this gene product]: CTCF [PAZAR, DoRothEA confidence D]

Intercellular roles and location: cell surface, extracellular, intracellular, ion channel, plasma membrane, receptor, transmembrane, transporter

Target: GABRG1
Identifier: Q8N1C3
Protein name: Gamma-aminobutyric acid receptor subunit gamma-1